Pentose phosphate pathway in Escherichia albertii

Class: Carbohydrate degradation. Proteins placed by automatic annotation (unreviewed entries).

Sub-pathway: D-ribulose 5-phosphate from D-glucose 6-phosphate (oxidative stage)
Step 3 of 3: phosphogluconate dehydrogenase (NADP(+)-dependent, decarboxylating) (EC 1.1.1.44). Genes: gndA (EYS06_18070, A0A1X9PC23), A0A1Z1EDS5, A0A1Z1EDT0, A0A1Z1EDY2, A0A1Z1EE11, A0A288W426, A0A288W4C7, gndA (JRC44_09310, A0A288W591), A0A288W5Q5, A0A288W646
  6-phospho-D-gluconate + NADP(+) = D-ribulose 5-phosphate + CO2 + NADPH [RHEA:10116]
